NAD(+) biosynthesis in Xanthomonas campestris pv. campestris str. B100

Class: Cofactor biosynthesis. Proteins placed by automatic annotation (unreviewed entries).

Sub-pathway: deamido-NAD(+) from nicotinate D-ribonucleotide
Step 1 of 1: nicotinate-nucleotide adenylyltransferase (EC 2.7.7.18). Genes: nadD (XCCB100_1544, B0RR09)
  nicotinate beta-D-ribonucleotide + ATP + H(+) = deamido-NAD(+) + diphosphate [RHEA:22860]

Sub-pathway: NAD(+) from deamido-NAD(+) (L-Gln route)
Step 1 of 1: NAD(+) synthase (glutamine-hydrolyzing) (EC 6.3.5.1). Genes: nadE (XCCB100_1100, B0RPR3)
  deamido-NAD(+) + L-glutamine + ATP + H2O = L-glutamate + AMP + diphosphate + NAD(+) + H(+) [RHEA:24384]

Not placed at a step:
Other members. Genes: XCCB100_1656 (B0RRC1)
